L-proline biosynthesis in Agromyces seonyuensis

Class: Amino-acid biosynthesis. Proteins placed by automatic annotation (unreviewed entries).

Sub-pathway: L-glutamate 5-semialdehyde from L-glutamate
Step 1 of 2: glutamate 5-kinase (EC 2.7.2.11). Genes: proB (GB864_17375, A0A6I4P8E2)
  L-glutamate + ATP = L-glutamyl 5-phosphate + ADP [RHEA:14877]
Step 2 of 2: glutamate-5-semialdehyde dehydrogenase (EC 1.2.1.41). Genes: proA (GB864_17370, A0A6I4P0Y3)
  L-glutamate 5-semialdehyde + phosphate + NADP(+) = L-glutamyl 5-phosphate + NADPH + H(+) [RHEA:19541]

Sub-pathway: L-proline from L-glutamate 5-semialdehyde
Step 1 of 1: pyrroline-5-carboxylate reductase (EC 1.5.1.2). Genes: proC (GB864_05695, A0A6I4NY12)
  L-proline + NAD(+) = (S)-1-pyrroline-5-carboxylate + NADH + 2 H(+) [RHEA:14105]
  L-proline + NADP(+) = (S)-1-pyrroline-5-carboxylate + NADPH + 2 H(+) [RHEA:14109]

Not placed at a step:
Other members. Genes: rocD (GB864_05270, A0A6I4NU96)
